Organism: Homo sapiens

Predicted complexes listed under this subunit:
RGL4, [this subunit] [hu.MAP3]
LRBA, RGL4, [this subunit] [hu.MAP3]

Subunit: OCIAD1